Methylglyoxal degradation in Tortispora caseinolytica NRRL Y-17796

Class: Secondary metabolite metabolism. Proteins placed by automatic annotation (unreviewed entries).

Sub-pathway: (R)-lactate from methylglyoxal
Step 1 of 2: lactoylglutathione lyase (EC 4.4.1.5). Genes: CANCADRAFT_116574 (A0A1E4THB2)
  (R)-S-lactoylglutathione = methylglyoxal + glutathione [RHEA:19069]
Step 2 of 2: hydroxyacylglutathione hydrolase (EC 3.1.2.6). Genes: CANCADRAFT_1770 (A0A1E4TE50)
  an S-(2-hydroxyacyl)glutathione + H2O = a 2-hydroxy carboxylate + glutathione + H(+) [RHEA:21864]
